# Linoleic acid metabolism - Pyrus x bretschneideri (Chinese white pear)
KEGG pathway pxb00591
Organism: Pyrus x bretschneideri (Chinese white pear) (Eukaryotes > Plants > Eudicots > Rose family)
The steps and any description are KEGG's general ones. This genome's genes are matched to them by orthology.
Class: Metabolism > Lipid metabolism

Reactions:
* Phosphatidylcholine => Linoleate. Phosphatidylcholine + H2O <=> 1-Acyl-sn-glycero-3-phosphocholine + Linoleate (R07064, EC 3.1.1.4). Catalysed by secretory phospholipase A2: 103931618, 103939520, 103937452, 103937453, 103959387; TAG lipase / steryl ester hydrolase / phospholipase A2 / LPA acyltransferase: 103940227, 103933970; cytosolic phospholipase A2: 103942742.
* Linoleate => (9Z,11E)-(13S)-13-Hydroperoxyoctadeca-9,11-dienoic acid. Linoleate + Oxygen <=> (9Z,11E)-(13S)-13-Hydroperoxyoctadeca-9,11-dienoic acid (R03626, EC 1.13.11.12). Catalysed by lipoxygenase: 103949909, 103940836, 103940837, 103931981, 103945829, 103941411, 103949566, 103954903, 103954907, 103954602, 103954616.
* Linoleate => 9(S)-HPODE. Linoleate + Oxygen <=> 9(S)-HPODE (R07057, EC 1.13.11.58). Catalysed by linoleate 9S-lipoxygenase: 103935971, 103965358, 103965359, 103965360, 103965361, 103965340, 103965342, 103965343, 103965341, 103956622, 103955722, 103955797.
